Organism: Marchantia polymorpha
Source: MapMan bin assignment (MapMan store resource 538)

Porphobilinogen synthase (1):
mapoly0065s0095

Porphobilinogen deaminase (1):
mapoly0015s0060

Synthase (1):
mapoly0101s0072

MapMan bin: Coenzyme metabolism > tetrapyrrole biosynthesis > uroporphyrinogen III formation
Identifier: 7.12.2
Parent bin: Coenzyme metabolism > tetrapyrrole biosynthesis
Child terms with annotated genes: Coenzyme metabolism > tetrapyrrole biosynthesis > uroporphyrinogen III formation > porphobilinogen synthase (1); Coenzyme metabolism > tetrapyrrole biosynthesis > uroporphyrinogen III formation > porphobilinogen deaminase (1); Coenzyme metabolism > tetrapyrrole biosynthesis > uroporphyrinogen III formation > uroporphyrinogen III synthase (1)
